Tetrahydrofolate interconversion in Limnochorda pilosa

Class: One-carbon metabolism. Proteins placed by automatic annotation (unreviewed entries).

Member: glycine hydroxymethyltransferase (EC 2.1.2.1). Genes: glyA (LIP_0015, A0A0K2SFL2)
  (6R)-5,10-methylene-5,6,7,8-tetrahydrofolate + glycine + H2O = (6S)-5,6,7,8-tetrahydrofolate + L-serine [RHEA:15481]
Member: formate--tetrahydrofolate ligase (EC 6.3.4.3). Genes: fhs (LIP_3633, A0A0K2SQQ9)
  (6S)-5,6,7,8-tetrahydrofolate + formate + ATP = (6R)-10-formyltetrahydrofolate + ADP + phosphate [RHEA:20221]
Member: methenyltetrahydrofolate cyclohydrolase (EC 3.5.4.9); methylenetetrahydrofolate dehydrogenase (NADP(+)) (EC 1.5.1.5). Genes: folD (LIP_3170, A0A0K2SPR6)
  (6R)-5,10-methenyltetrahydrofolate + H2O = (6R)-10-formyltetrahydrofolate + H(+) [RHEA:23700]
  (6R)-5,10-methylene-5,6,7,8-tetrahydrofolate + NADP(+) = (6R)-5,10-methenyltetrahydrofolate + NADPH [RHEA:22812]
Other members. Genes: LIP_2531 (A0A0K2SML9)
